Prephenate biosynthesis in Penicillium solitum

Class: Metabolic intermediate biosynthesis. Proteins placed by automatic annotation (unreviewed entries).

Sub-pathway: prephenate from chorismate
Step 1 of 1: chorismate mutase (EC 5.4.99.5). Genes: PENSOL_c020G04615 (A0A1V6R2C2)
  chorismate = prephenate [RHEA:13897]
